# Glycine, serine and threonine metabolism - Alkalihalobacillus phoenicis
KEGG pathway aphe00260
Organism: Alkalihalobacillus phoenicis (Prokaryotes > Bacteria > Bacilli > Alkalihalobacillus)
Derived from the reference map by orthology, which does not show that the pathway is active here.
Only part of this genome's gene assignments is listed here.
Class: Metabolism > Amino acid metabolism

Serine is derived from 3-phospho-D-glycerate, an intermediate of glycolysis, and glycine is derived from serine. Threonine is an essential amino acid, which animals cannot synthesize. In bacteria and plants, threonine is derived from aspartate.

Glycine cleavage system (module M00621, partly present)
Step 1: Glycine + Lipoylprotein => [Protein]-S8-aminomethyldihydrolipoyllysine + CO2. Reaction R03425.
Step 2: [Protein]-S8-aminomethyldihydrolipoyllysine + Tetrahydrofolate <=> Dihydrolipoylprotein + 5,10-Methylenetetrahydrofolate + Ammonia (R04125, EC 2.1.2.10). Catalysed by glycine cleavage system T protein (aminomethyltransferase): gcvT (AA0017_04075).
Step 3: Dihydrolipoylprotein => Lipoylprotein. Dihydrolipoylprotein + NAD+ <=> Lipoylprotein + NADH + H+ (R03815, EC 1.8.1.4). Catalysed by dihydrolipoyl dehydrogenase: lpdA (AA0017_04770).
Step 4: From the substrate of step 2: Glycine + Tetrahydrofolate => Ammonia + 5,10-Methylenetetrahydrofolate. Glycine + Tetrahydrofolate + NAD+ <=> 5,10-Methylenetetrahydrofolate + Ammonia + CO2 + NADH + H+ (R01221, EC 1.4.1.27). Catalysed by dihydrolipoyl dehydrogenase: lpdA; glycine cleavage system T protein (aminomethyltransferase): gcvT; glycine cleavage system H protein: gcvH (AA0017_00785).

Further reactions
* L-Aspartate => 4-Phospho-L-aspartate. ATP + L-Aspartate <=> ADP + 4-Phospho-L-aspartate (R00480, EC 2.7.2.4). Catalysed by aspartate kinase: dapG (AA0017_10150).
* 4-Phospho-L-aspartate => L-Aspartate 4-semialdehyde. L-Aspartate 4-semialdehyde + Orthophosphate + NADP+ <=> 4-Phospho-L-aspartate + NADPH + H+ (R02291, EC 1.2.1.11). Catalysed by aspartate-semialdehyde dehydrogenase: asd (AA0017_10155).
* Sarcosine => Glycine. Sarcosine + H2O + Oxygen <=> Glycine + Formaldehyde + Hydrogen peroxide (R00610, EC 1.5.3.1). Catalysed by sarcosine oxidase: solA (AA0017_21920).
* L-Serine => Pyruvate. L-Serine <=> Pyruvate + Ammonia (R00220, EC 4.3.1.19). Catalysed by threonine dehydratase: ilvA (AA0017_07635).
* 3-Phospho-D-glycerate <=> 3-Phosphonooxypyruvate. 3-Phospho-D-glycerate + NAD+ <=> 3-Phosphonooxypyruvate + NADH + H+ (R01513, EC 1.1.1.95). Catalysed by D-3-phosphoglycerate dehydrogenase / 2-oxoglutarate reductase: serA (AA0017_07130).
* L-Threonine => 2-Oxobutanoate. L-Threonine <=> 2-Oxobutanoate + Ammonia (R00996, EC 4.3.1.19). Catalysed by threonine dehydratase: ilvA.
